Regulon: PGSC0003DMG400021474 targets
Species: Solanum tuberosum
Database: PlantRegMap
Method: promoter motif matches that lie in conserved elements or pass the FunTFBS conservation filter

Targets with a functional binding site (FunTFBS) (13):
PGSC0003DMG400028809, PGSC0003DMG400028148, PGSC0003DMG400028460, PGSC0003DMG400024521, PGSC0003DMG400046219, PGSC0003DMG400023518, PGSC0003DMG400013467, PGSC0003DMG400019443, PGSC0003DMG400016053, PGSC0003DMG400025833, PGSC0003DMG400029556, PGSC0003DMG400029555, PGSC0003DMG400000729

Targets with a motif in a conserved element (82):
PGSC0003DMG400029110, PGSC0003DMG400006402, PGSC0003DMG401010673, PGSC0003DMG402009395, PGSC0003DMG400019567, PGSC0003DMG400003932, PGSC0003DMG400000836, PGSC0003DMG403003154, PGSC0003DMG400004792, PGSC0003DMG400029334, PGSC0003DMG400009932, PGSC0003DMG400036126, PGSC0003DMG400027377, PGSC0003DMG400039457, PGSC0003DMG402028513, PGSC0003DMG400017324, PGSC0003DMG400026852, PGSC0003DMG400009914, PGSC0003DMG400024532, PGSC0003DMG400012607, PGSC0003DMG400007349, PGSC0003DMG400006921, PGSC0003DMG402011958, PGSC0003DMG400014296, PGSC0003DMG400009071,
PGSC0003DMG400025162, PGSC0003DMG400006211, PGSC0003DMG401007052, PGSC0003DMG400004833, PGSC0003DMG400046952, PGSC0003DMG400006344, PGSC0003DMG400031753, PGSC0003DMG401000018, PGSC0003DMG400010444, PGSC0003DMG400021459, PGSC0003DMG400010696, PGSC0003DMG400025256, PGSC0003DMG402024472, PGSC0003DMG400028995, PGSC0003DMG400015165, PGSC0003DMG400027546, PGSC0003DMG400009269, PGSC0003DMG400034604, PGSC0003DMG400012620, PGSC0003DMG400006400, PGSC0003DMG401013636, PGSC0003DMG400002016, PGSC0003DMG400012708, PGSC0003DMG400024600, PGSC0003DMG400030080,
PGSC0003DMG401031204, PGSC0003DMG400002971, PGSC0003DMG400025900, PGSC0003DMG400030471, PGSC0003DMG400011979, PGSC0003DMG401019255, PGSC0003DMG400006193, PGSC0003DMG400030326, PGSC0003DMG400011267, PGSC0003DMG400044116, PGSC0003DMG400025266, PGSC0003DMG400040776, PGSC0003DMG400041136, PGSC0003DMG401023373, PGSC0003DMG400003764, PGSC0003DMG400024813, PGSC0003DMG403007553, PGSC0003DMG400001749, PGSC0003DMG401002540, PGSC0003DMG400003061, PGSC0003DMG400024715, PGSC0003DMG400026174, PGSC0003DMG400006868, PGSC0003DMG400029212, PGSC0003DMG400014292,
PGSC0003DMG400016973, PGSC0003DMG400027786, PGSC0003DMG400005209, PGSC0003DMG400014149, PGSC0003DMG400030581, PGSC0003DMG400019677, PGSC0003DMG400012316
